Phenylalanine metabolism in Prevotella vespertina
Subsystem of 2608404.3 (emmamglass/ProbioticsAndWomensHealth), a genome-scale metabolic model of Prevotella vespertina. It holds 7 reactions and 8 genes.
The model file names no subsystems; reactions are grouped by the subsystem or pathway that their identifiers have in BiGG, VMH, KEGG or MetaCyc, so a group may be only a fragment of its pathway.
Gene identifiers with a prefix, such as aalg:AREALGSMS7_02917, appear to be sequence matches in KEGG and can belong to other species.

1. 3-oxo-5,6-dehydrosuberyl-CoA thiolase, EC 2.3.1.16
   (5Z)-7-carboxy-3-oxohept-5-enoyl-CoA + CoA <=> 5-Carboxy-2-pentenoyl-CoA + Acetyl-CoA  (cytosol)
   Genes: aalg:AREALGSMS7_02917

2. 2-(1,2-Epoxy-1,2-Dihydrophenyl)Acetyl-Coa Isomerase, EC 5.3.3.18
   2-Oxepin-2(3H)-ylideneacetyl-CoA => 2-(1,2-Epoxy-1,2-dihydrophenyl)acetyl-CoA  (cytosol)
   Genes: aalg:AREALGSMS7_02917

3. Phenylalanine Transaminase, EC 2.6.1.1, 2.6.1.5, 2.6.1.57
   Phenylpyruvate + L-Glutamate <=> L-Phenylalanine + 2-Oxoglutarate  (cytosol)
   Genes: mdv:C5Q96_00430 or pmz:HMPREF0659_A6793 or pfus:ADJ77_04310

4. 2-phenylacetamide amidohydrolase, EC 3.5.1.4
   2-Phenylacetamide + H2O + H+ <=> NH3 + PACT  (cytosol)
   Genes: lagg:B0E33_10030

5. Phenylacetate-Coa Ligase, EC 6.2.1.30
   PACT + ATP + CoA => Phenylacetyl-CoA + PPi + AMP + 2 H+  (cytosol)
   Genes: dba:Dbac_1405

6. Phenylacetyl-Coa:Oxygen Oxidoreductase (1,2-Epoxidizing), EC 1.14.13.149
   NADPH + O2 + H+ + Phenylacetyl-CoA => H2O + NADP + 2-(1,2-Epoxy-1,2-dihydrophenyl)acetyl-CoA  (cytosol)
   Genes: far:ABE41_003835

7. Caffeoyl-CoA O-methyltransferase, EC 2.1.1.104
   Caffeoyl-CoA + S-Adenosyl-L-methionine <=> Feruloyl-CoA + S-Adenosyl-homocysteine + H+  (cytosol)
   Genes: pje:CRM71_07800

Genes: aalg:AREALGSMS7_02917, mdv:C5Q96_00430, pmz:HMPREF0659_A6793, pfus:ADJ77_04310, dba:Dbac_1405, lagg:B0E33_10030, far:ABE41_003835, pje:CRM71_07800